Organism: Streptomyces triticiradicis. Proteins placed by automatic annotation (unreviewed entries).

Sub-pathway: acetoacetate and fumarate from L-phenylalanine
Step 4 of 6: homogentisate 1,2-dioxygenase (EC 1.13.11.5). Genes: hmgA (F8144_42695, A0A7J5D2H1)
  homogentisate + O2 = 4-maleylacetoacetate + H(+) [RHEA:15449]

Not placed at a step:
Other members. Genes: fahA (F8144_19620, A0A7J5DDH0)

Pathway: L-phenylalanine degradation (amino-acid degradation) in Streptomyces triticiradicis.
